A KEGG organism pathway
Organism: Vibrio europaeus (Prokaryotes > Bacteria > other Gammaproteobacteria > Vibrio)
Derived from the reference map by orthology, which does not show that the pathway is active here.

[Reaction sequence 1]
Step 1: Pyruvate => (S)-2-Acetolactate. (S)-2-Acetolactate + CO2 <=> 2 Pyruvate (R00226, EC 2.2.1.6). Catalysed by acetolactate synthase I/II/III large subunit: IXK98_08810, IXK98_21675; acetolactate synthase I/III small subunit: ilvN (IXK98_21670); acetolactate synthase II small subunit: ilvM (IXK98_08805).
Step 2: (S)-2-Acetolactate <=> 3-Hydroxy-3-methyl-2-oxobutanoic acid (R05071, EC 1.1.1.86). Catalysed by ketol-acid reductoisomerase: ilvC (IXK98_23750).
Step 3: 3-Hydroxy-3-methyl-2-oxobutanoic acid <=> (R)-2,3-Dihydroxy-3-methylbutanoate. (R)-2,3-Dihydroxy-3-methylbutanoate + NADP+ <=> 3-Hydroxy-3-methyl-2-oxobutanoic acid + NADPH + H+ (R04440, EC 1.1.1.86). Catalysed by ketol-acid reductoisomerase: ilvC.
Alternative to steps 2-3: (S)-2-Acetolactate => (R)-2,3-Dihydroxy-3-methylbutanoate. (R)-2,3-Dihydroxy-3-methylbutanoate + NADP+ <=> (S)-2-Acetolactate + NADPH + H+ (R04439, EC 1.1.1.86). Catalysed by ketol-acid reductoisomerase: ilvC.
Step 4: (R)-2,3-Dihydroxy-3-methylbutanoate => 3-Methyl-2-oxobutanoic acid. (R)-2,3-Dihydroxy-3-methylbutanoate <=> 3-Methyl-2-oxobutanoic acid + H2O (R04441, EC 4.2.1.9). Catalysed by dihydroxy-acid dehydratase: ilvD (IXK98_08795).
Step 5: 3-Methyl-2-oxobutanoic acid => L-Valine. L-Valine + 2-Oxoglutarate <=> 3-Methyl-2-oxobutanoic acid + L-Glutamate (R01214, EC 2.6.1.42). Catalysed by branched-chain amino acid aminotransferase: ilvE (IXK98_08800).
Step 6: New starting compound: 2-Oxobutanoate => (S)-2-Aceto-2-hydroxybutanoate. Pyruvate + 2-Oxobutanoate <=> (S)-2-Aceto-2-hydroxybutanoate + CO2 (R08648, EC 2.2.1.6). Catalysed by acetolactate synthase I/II/III large subunit: IXK98_08810, IXK98_21675; acetolactate synthase I/III small subunit: ilvN; acetolactate synthase II small subunit: ilvM.
Step 7: (S)-2-Aceto-2-hydroxybutanoate <=> (R)-3-Hydroxy-3-methyl-2-oxopentanoate (R05069, EC 1.1.1.86). Catalysed by ketol-acid reductoisomerase: ilvC.
Step 8: (R)-3-Hydroxy-3-methyl-2-oxopentanoate <=> (R)-2,3-Dihydroxy-3-methylpentanoate. (R)-2,3-Dihydroxy-3-methylpentanoate + NADP+ <=> (R)-3-Hydroxy-3-methyl-2-oxopentanoate + NADPH + H+ (R05068, EC 1.1.1.86). Catalysed by ketol-acid reductoisomerase: ilvC.
Step 9: (R)-2,3-Dihydroxy-3-methylpentanoate => (S)-3-Methyl-2-oxopentanoic acid. (R)-2,3-Dihydroxy-3-methylpentanoate <=> (S)-3-Methyl-2-oxopentanoic acid + H2O (R05070, EC 4.2.1.9). Catalysed by dihydroxy-acid dehydratase: ilvD.
Step 10: (S)-3-Methyl-2-oxopentanoic acid => L-Isoleucine. L-Isoleucine + 2-Oxoglutarate <=> (S)-3-Methyl-2-oxopentanoic acid + L-Glutamate (R02199, EC 2.6.1.42). Catalysed by branched-chain amino acid aminotransferase: ilvE.

[Reaction sequence 2]
Step 1: 3-Methyl-2-oxobutanoic acid + Acetyl-CoA => alpha-Isopropylmalate. alpha-Isopropylmalate + CoA <=> Acetyl-CoA + 3-Methyl-2-oxobutanoic acid + H2O (R01213, EC 2.3.3.13). Catalysed by 2-isopropylmalate synthase: leuA (IXK98_21700).
Step 2: alpha-Isopropylmalate <=> (2R,3S)-3-Isopropylmalate. alpha-Isopropylmalate <=> 2-Isopropylmaleate + H2O (R03968, EC 4.2.1.33). Catalysed by 3-isopropylmalate/(R)-2-methylmalate dehydratase large subunit: leuC (IXK98_21710); 3-isopropylmalate/(R)-2-methylmalate dehydratase small subunit: leuD (IXK98_21715). Then: (2R,3S)-3-Isopropylmalate <=> 2-Isopropylmaleate + H2O (R04001, EC 4.2.1.33). Catalysed by 3-isopropylmalate/(R)-2-methylmalate dehydratase large subunit: leuC; 3-isopropylmalate/(R)-2-methylmalate dehydratase small subunit: leuD.
Step 3: (2R,3S)-3-Isopropylmalate => 4-Methyl-2-oxopentanoate. (2R,3S)-3-Isopropylmalate + NAD+ <=> (2S)-2-Isopropyl-3-oxosuccinate + NADH + H+ (R04426, EC 1.1.1.85). Catalysed by 3-isopropylmalate dehydrogenase: leuB (IXK98_21705). Then: 4-Methyl-2-oxopentanoate + CO2 <=> (2S)-2-Isopropyl-3-oxosuccinate (R01652). Non-enzymatic.

[Reaction sequence 3 (genes listed for only part of it)]
Step 1: Pyruvate => (R)-2-Methylmalate. Reaction R07399. No gene is listed for this step.
Step 2: (R)-2-Methylmalate => 2-Methylmaleate. (R)-2-Methylmalate <=> 2-Methylmaleate + H2O (R03896, EC 4.2.1.35). Catalysed by 3-isopropylmalate/(R)-2-methylmalate dehydratase large subunit: leuC; 3-isopropylmalate/(R)-2-methylmalate dehydratase small subunit: leuD.
Step 3: 2-Methylmaleate => D-erythro-3-Methylmalate. 2-Methylmaleate + H2O <=> D-erythro-3-Methylmalate (R03898, EC 4.2.1.35). Catalysed by 3-isopropylmalate/(R)-2-methylmalate dehydratase large subunit: leuC; 3-isopropylmalate/(R)-2-methylmalate dehydratase small subunit: leuD.
Step 4: D-erythro-3-Methylmalate => 2-Oxobutanoate. 2-Oxobutanoate + CO2 + NADH + H+ <=> D-erythro-3-Methylmalate + NAD+ (R00994, EC 1.1.1.85). Catalysed by 3-isopropylmalate dehydrogenase: leuB.

[Further reactions]
L-Threonine => 2-Oxobutanoate. L-Threonine <=> 2-Oxobutanoate + Ammonia (R00996, EC 4.3.1.19). Catalysed by threonine dehydratase: ilvA (IXK98_08790).
3-Methyl-2-oxobutanoic acid <=> L-Valine. L-Valine + Pyruvate <=> 3-Methyl-2-oxobutanoic acid + L-Alanine (R01215, EC 2.6.1.66). Catalysed by valine--pyruvate aminotransferase: IXK98_08745; alanine-synthesizing transaminase: IXK98_18820.
L-Leucine <=> 4-Methyl-2-oxopentanoate. L-Leucine + 2-Oxoglutarate <=> 4-Methyl-2-oxopentanoate + L-Glutamate (R01090, EC 2.6.1.42). Catalysed by branched-chain amino acid aminotransferase: ilvE.

[Compounds on the reference map, across all species]
Pyruvate; Acetyl-CoA; 2-Oxobutanoate; L-Leucine; 3-Methyl-2-oxobutanoic acid; L-Valine; L-Threonine; 4-Methyl-2-oxopentanoate; L-Isoleucine; (S)-3-Methyl-2-oxopentanoic acid; 2-Methylmaleate; alpha-Isopropylmalate; (R)-2-Methylmalate; 2-Isopropylmaleate; 3-Hydroxy-3-methyl-2-oxobutanoic acid; (2S)-2-Isopropyl-3-oxosuccinate; (R)-2,3-Dihydroxy-3-methylbutanoate; (2R,3S)-3-Isopropylmalate; (S)-2-Aceto-2-hydroxybutanoate; (R)-2,3-Dihydroxy-3-methylpentanoate; (S)-2-Acetolactate; D-erythro-3-Methylmalate; (R)-3-Hydroxy-3-methyl-2-oxopentanoate

The pathway described above: Valine, leucine and isoleucine biosynthesis - Vibrio europaeus
KEGG pathway veu00290
Class: Metabolism > Amino acid metabolism

[Modules complete in this genome]
Valine/isoleucine biosynthesis, pyruvate => valine / 2-oxobutanoate => isoleucine (M00019)
Isoleucine biosynthesis, threonine => 2-oxobutanoate => isoleucine (M00570)
Leucine biosynthesis, 2-oxoisovalerate => 2-oxoisocaproate (M00432)

[Related pathways]
Glycine, serine and threonine metabolism; Valine, leucine and isoleucine degradation; Pyruvate metabolism
